Organism: Populus trichocarpa
Source: MapMan bin assignment (PLAZA 5.0)

Component EXO70 (27):
- LOC18094706 (exocyst complex component EXO70A1)
- LOC18099346 (exocyst complex component EXO70E2)
- LOC18099347 (exocyst complex component EXO70E2)
- LOC18100733 (exocyst complex component EXO70A1)
- LOC18105748 (exocyst complex component EXO70E2)
- LOC18107247 (exocyst complex component EXO70B1)
- LOC7455529 (exocyst complex component EXO70A1)
- LOC7456258 (exocyst complex component EXO70B1)
- LOC7457907 (exocyst complex component EXO70H1)
- LOC7458726 (exocyst complex component EXO70A1)
- LOC7460571 (exocyst complex component EXO70B1)
- LOC7463123 (exocyst complex component EXO70B1)
- LOC7464716 (exocyst complex component EXO70B1)
- LOC7465137 (exocyst complex component EXO70H1)
- LOC7467896 (exocyst complex component EXO70E2)
- LOC7469522 (exocyst complex component EXO70A1)
- LOC7469953 (exocyst complex component EXO70A1)
- LOC7478196 (exocyst complex component EXO70A1)
- LOC7484472 (exocyst complex component EXO70B1)
- LOC7484694 (exocyst complex component EXO70A1)
- LOC7488141 (exocyst complex component EXO70H1)
- LOC7489603 (exocyst complex component EXO70H1)
- LOC7490857 (exocyst complex component EXO70A1)
- LOC7490885 (exocyst complex component EXO70A1)
- LOC7491951 (exocyst complex component EXO70H1)
- LOC7497325 (exocyst complex component EXO70I)
- LOC7498145 (exocyst complex component EXO70B1)

Component SEC3 (2):
- LOC18104983 (exocyst complex component SEC3A)
- LOC7483761 (exocyst complex component SEC3A)

Component SEC5 (2):
LOC18099621, LOC7468781

Component SEC6 (2):
LOC18104503, LOC7467449

Component SEC8 (2):
LOC7468437 LOC7479858

Component SEC10 (2):
LOC7497227, LOC7496994

Component SEC15 (4):
- LOC18106098 (exocyst complex component SEC15A)
- LOC7487791 (exocyst complex component SEC15B)
- LOC7495242 (exocyst complex component SEC15B)
- LOC7495681 (exocyst complex component SEC15A)

Component EXO84 (7):
LOC18103900, LOC7455709, LOC7490859, LOC7469917, LOC7469482, LOC7457639, LOC18105966

MapMan bin: Vesicle trafficking > exocytic trafficking > Exocyst complex
Identifier: 22.5.1
Parent bin: Vesicle trafficking > exocytic trafficking
Child terms with annotated genes: Vesicle trafficking > exocytic trafficking > Exocyst complex > component EXO70 (27); Vesicle trafficking > exocytic trafficking > Exocyst complex > component SEC3 (2); Vesicle trafficking > exocytic trafficking > Exocyst complex > component SEC5 (2); Vesicle trafficking > exocytic trafficking > Exocyst complex > component SEC6 (2); Vesicle trafficking > exocytic trafficking > Exocyst complex > component SEC8 (2); Vesicle trafficking > exocytic trafficking > Exocyst complex > component SEC10 (2); Vesicle trafficking > exocytic trafficking > Exocyst complex > component SEC15 (4); Vesicle trafficking > exocytic trafficking > Exocyst complex > component EXO84 (7)
